EMBL GEMs Jiangella alkaliphila DSM 45079: Amino Acid Metabolism
Organism: Jiangella alkaliphila DSM 45079
4 reactions and 6 genes.
The model file names no subsystems; reactions are grouped by the subsystem or pathway that their identifiers have in BiGG, VMH, KEGG or MetaCyc, so a group may be only a fragment of its pathway.

1. L-alanine dehydrogenase, EC 1.4.1.1
   L-Alanine + H2O + NAD+ => H+ + NADH + Ammonium + Pyruvate  (cytosol)
   Genes: WP_046769218.1

2. Pyridoxal-5-phosphate synthase
   Glyceraldehyde 3-phosphate + L-Glutamine + Alpha-D-Ribose 5-phosphate => L-Glutamate + H+ + 3 H2O + Phosphate + Pyridoxal 5'-phosphate  (cytosol)
   Genes: WP_046770420.1 and WP_046770426.1

3. Ornithine transacetylase, EC 2.3.1.35
   N2-Acetyl-L-ornithine + L-Glutamate <=> N-Acetyl-L-glutamate + Ornithine  (cytosol)
   Genes: WP_046770570.1 or WP_082155258.1

4. PUTA3, EC 1.2.1.88
   L-Glutamate 5-semialdehyde + H2O + NAD+ => L-Glutamate + 2 H+ + NADH  (cytosol)
   Genes: WP_046772158.1